Lipid metabolism > glycerolipid metabolism > glycerolipid degradation > phospholipase activities > phospholipase A2 activities > phospholipase A2 (pPLA2-II)
Spirodela polyrhiza, MapMan bin assignment (MapMan store resource 545)

Identifier: 5.2.10.2.2.3
Parent bin: Lipid metabolism > glycerolipid metabolism > glycerolipid degradation > phospholipase activities > phospholipase A2 activities

Genes assigned to this bin (4):
spipo0g0064500, spipo0g0064600, spipo0g0066200, spipo15g0018500
